# Two-component system - Thermovibrio ammonificans
KEGG pathway tam02020
Organism: Thermovibrio ammonificans (Prokaryotes > Bacteria > Aquificota > Thermovibrio)
Projected from a reference pathway through KEGG orthologs, so not all of it need apply to this organism.
Class: Environmental Information Processing > Signal transduction

Interactions and regulation (reference wiring, genes placed by orthology):
Key: -> activation, -| inhibition, => induced expression, =| repressed expression, --- binding, -+- dissociation, ..> indirect effect, -/- lost interaction, ... state change.
Orthophosphate is linked to Theam_1238 [phoR]/Theam_1253 [phoR] (relation type not given)
Theam_0651 [glnD] -> Theam_0628 [glnB]
Nitrogen is linked to Theam_1040 [ntrY] (relation type not given)
the complex of Theam_1370 [pilR] + Theam_0466 [rpoN] => Theam_1352 [pilA]
the complex of Theam_0847 [cheA] + Theam_0157 [mcp]/Theam_0165 [mcp]/Theam_0845 [mcp] + Theam_0846 [cheW] -> Theam_0843 [cheY]; Theam_0844 [cheV] (phosphorylation)
Theam_0504 [flgM] -| Theam_1456 [fliA]

Genes:
Theam_1238: histidine kinase [K07636; EC 2.7.13.3]
Theam_1253: PAS/PAC sensor signal transduction histidine kinase [K07636; EC 2.7.13.3]
Theam_0314: phosphate ABC transporter, periplasmic phosphate-binding protein [K02040]
Theam_1083: protease Do [K04771; EC 3.4.21.107]
Theam_1162: flagellin domain protein [K02406]
Theam_1456: RNA polymerase, sigma 28 subunit, FliA/WhiG subfamily [K02405]
Theam_1087: MotA/TolQ/ExbB proton channel [K02556]
Theam_0006: chromosomal replication initiator protein DnaA [K02313]
Theam_0197: Citryl-CoA lyase [K01644; EC 4.1.3.34]
Theam_0797: nucleotide sugar dehydrogenase [K00066; EC 1.1.1.132]
Theam_0651: UTP-GlnB uridylyltransferase, GlnD [K00990; EC 2.7.7.59]
Theam_0628: nitrogen regulatory protein P-II [K04751]
Theam_0629: glutamine synthetase, type I [K01915; EC 6.3.1.2]
Theam_1040: multi-sensor signal transduction histidine kinase [K13598; EC 2.7.13.3]
Theam_1102: two component, sigma54 specific, transcriptional regulator, Fis family [K07714]
Theam_0929: two component, sigma54 specific, transcriptional regulator, Fis family [K07714]
Theam_1370: two component, sigma54 specific, transcriptional regulator, Fis family [K02667]
Theam_0466: RNA polymerase, sigma 54 subunit, RpoN [K03092]
Theam_1352: fimbrial protein pilin [K02650]
Theam_1121: hydrogenase (NiFe) small subunit HydA [K06282; EC 1.12.99.6]
Theam_1122: nickel-dependent hydrogenase large subunit [K06281; EC 1.12.99.6]
Theam_1123: Ni/Fe-hydrogenase, b-type cytochrome subunit [K03620]
Theam_0157: methyl-accepting chemotaxis sensory transducer [K03406]
Theam_0165: methyl-accepting chemotaxis sensory transducer with Cache sensor [K03406]
Theam_0845: methyl-accepting chemotaxis sensory transducer [K03406]
Theam_0846: CheW protein [K03408]
Theam_0847: CheA signal transduction histidine kinase [K03407; EC 2.7.13.3]
Theam_0843: response regulator receiver protein [K03413]
Theam_0844: response regulator receiver modulated CheW protein [K03415]
Theam_0738: putative transcriptional regulator, Crp/Fnr family [K10914]
Theam_0494: cytochrome bd ubiquinol oxidase subunit I [K00425; EC 7.1.1.7]
Theam_0495: cytochrome d ubiquinol oxidase, subunit II [K00426; EC 7.1.1.7]
Theam_1130: outer membrane efflux protein [K12340]
Theam_0862: outer membrane efflux protein [K12340]
Theam_1090: polysaccharide export protein [K01991]
Theam_0504: Anti-sigma-28 factor FlgM family protein [K02398]
